Protoporphyrin-IX biosynthesis in Anaerobacillus isosaccharinicus

Class: Porphyrin-containing compound metabolism. Proteins placed by automatic annotation (unreviewed entries).

Sub-pathway: 5-aminolevulinate from L-glutamyl-tRNA(Glu)
Step 1 of 2: glutamyl-tRNA reductase (EC 1.2.1.70). Genes: hemA (AWH56_014750, A0A1S2MF84)
  (S)-4-amino-5-oxopentanoate + tRNA(Glu) + NADP(+) = L-glutamyl-tRNA(Glu) + NADPH + H(+) [RHEA:12344]
Step 2 of 2: glutamate-1-semialdehyde 2,1-aminomutase (EC 5.4.3.8). Genes: hemL (AWH56_003285, A0A1S2L4T8), hemL (AWH56_014775, A0A1S2MEC6)
  (S)-4-amino-5-oxopentanoate = 5-aminolevulinate [RHEA:14265]

Sub-pathway: coproporphyrinogen-III from 5-aminolevulinate
Step 1 of 4: porphobilinogen synthase (EC 4.2.1.24). Genes: hemB (AWH56_014770, A0A1S2MGP2)
  2 5-aminolevulinate = porphobilinogen + 2 H2O + H(+) [RHEA:24064]
Step 3 of 4: uroporphyrinogen-III synthase (EC 4.2.1.75). Genes: AWH56_014765 (A0A1S2MER9)
  hydroxymethylbilane = uroporphyrinogen III + H2O [RHEA:18965]
Step 4 of 4: uroporphyrinogen decarboxylase (EC 4.1.1.37). Genes: hemE (AWH56_001200, A0A1S2KVG8)
  uroporphyrinogen III + 4 H(+) = coproporphyrinogen III + 4 CO2 [RHEA:19865]
